# LOC107432572 targets

Organism: Ziziphus jujuba
Source: PlantRegMap
Method: promoter scan with the factor's binding motif, no further support

Genes with the motif in their promoter (1033):
LOC107403282 LOC107403362 LOC107403384 LOC107403385 LOC107403421 LOC107403424 LOC107403430 LOC107403449 LOC107403463 LOC107403503 LOC107403580 LOC107403587 LOC107403588 LOC107403740 LOC107403821 LOC107403923 LOC107403936 LOC107403943 LOC107403947 LOC107404027 LOC107404032 LOC107404115 LOC107404220 LOC107404225 LOC107404325
LOC107404352 LOC107404380 LOC107404461 LOC107404553 LOC107404557 LOC107404595 LOC107404738 LOC107404758 LOC107404779 LOC107404800 LOC107405056 LOC107405139 LOC107405280 LOC107405316 LOC107405326 LOC107405388 LOC107405392 LOC107405412 LOC107405430 LOC107405448 LOC107405570 LOC107405596 LOC107405605 LOC107405641 LOC107405686
LOC107405693 LOC107405711 LOC107405747 LOC107405791 LOC107405826 LOC107405903 LOC107405905 LOC107405953 LOC107405985 LOC107406006 LOC107406034 LOC107406070 LOC107406076 LOC107406091 LOC107406106 LOC107406145 LOC107406146 LOC107406171 LOC107406195 LOC107406203 LOC107406230 LOC107406232 LOC107406260 LOC107406272 LOC107406327
LOC107406368 LOC107406394 LOC107406420 LOC107406432 LOC107406444 LOC107406453 LOC107406456 LOC107406510 LOC107406533 LOC107406549 LOC107406582 LOC107406602 LOC107406617 LOC107406648 LOC107406652 LOC107406657 LOC107406736 LOC107406751 LOC107406851 LOC107406877 LOC107406910 LOC107406919 LOC107406958 LOC107407031 LOC107407037
LOC107407050 LOC107407063 LOC107407141 LOC107407167 LOC107407188 LOC107407192 LOC107407202 LOC107407209 LOC107407243 LOC107407244 LOC107407245 LOC107407246 LOC107407251 LOC107407257 LOC107407258 LOC107407260 LOC107407261 LOC107407267 LOC107407326 LOC107407327 LOC107407370 LOC107407425 LOC107407428 LOC107407441 LOC107407475
LOC107407496 LOC107407526 LOC107407527 LOC107407532 LOC107407533 LOC107407547 LOC107407549 LOC107407555 LOC107407562 LOC107407582 LOC107407591 LOC107407596 LOC107407604 LOC107407609 LOC107407612 LOC107407617 LOC107407625 LOC107407626 LOC107407634 LOC107407635 LOC107407644 LOC107407645 LOC107407661 LOC107407673 LOC107407677
LOC107407726 LOC107407734 LOC107407741 LOC107407742 LOC107407757 LOC107407760 LOC107407786 LOC107407787 LOC107407804 LOC107407827 LOC107407828 LOC107407833 LOC107407838 LOC107407849 LOC107407856 LOC107407857 LOC107407858 LOC107407902 LOC107407904 LOC107407906 LOC107407907 LOC107407916 LOC107407918 LOC107407919 LOC107407927
LOC107407936 LOC107407947 LOC107407952 LOC107407953 LOC107407971 LOC107407972 LOC107407989 LOC107408003 LOC107408021 LOC107408022 LOC107408025 LOC107408032 LOC107408033 LOC107408037 LOC107408038 LOC107408039 LOC107408045 LOC107408049 LOC107408053 LOC107408060 LOC107408061 LOC107408073 LOC107408075 LOC107408079 LOC107408081
LOC107408101 LOC107408102 LOC107408111 LOC107408113 LOC107408114 LOC107408116 LOC107408127 LOC107408140 LOC107408184 LOC107408190 LOC107408200 LOC107408206 LOC107408209 LOC107408210 LOC107408227 LOC107408228 LOC107408236 LOC107408237 LOC107408260 LOC107408261 LOC107408263 LOC107408264 LOC107408266 LOC107408269 LOC107408271
LOC107408272 LOC107408274 LOC107408277 LOC107408295 LOC107408296 LOC107408302 LOC107408304 LOC107408307 LOC107408308 LOC107408318 LOC107408319 LOC107408321 LOC107408322 LOC107408334 LOC107408335 LOC107408340 LOC107408341 LOC107408353 LOC107408354 LOC107408355 LOC107408356 LOC107408357 LOC107408360 LOC107408364 LOC107408366
LOC107408368 LOC107408369 LOC107408371 LOC107408379 LOC107408383 LOC107408385 LOC107408390 LOC107408391 LOC107408393 LOC107408395 LOC107408396 LOC107408405 LOC107408406 LOC107408415 LOC107408420 LOC107408421 LOC107408422 LOC107408423 LOC107408429 LOC107408430 LOC107408437 LOC107408438 LOC107408441 LOC107408446 LOC107408457
LOC107408458 LOC107408470 LOC107408471 LOC107408472 LOC107408475 LOC107408484 LOC107408487 LOC107408489 LOC107408499 LOC107408506 LOC107408536 LOC107408538 LOC107408551 LOC107408553 LOC107408562 LOC107408566 LOC107408569 LOC107408573 LOC107408584 LOC107408587 LOC107408605 LOC107408613 LOC107408619 LOC107408626 LOC107408627
LOC107408632 LOC107408639 LOC107408645 LOC107408648 LOC107408652 LOC107408668 LOC107408670 LOC107408679 LOC107408682 LOC107408685 LOC107408699 LOC107408704 LOC107408711 LOC107408717 LOC107408719 LOC107408722 LOC107408731 LOC107408737 LOC107408753 LOC107408796 LOC107408797 LOC107408825 LOC107408826 LOC107408829 LOC107408830
LOC107408835 LOC107408842 LOC107408854 LOC107408866 LOC107408888 LOC107408892 LOC107408893 LOC107408900 LOC107408901 LOC107408903 LOC107408918 LOC107408919 LOC107408927 LOC107408933 LOC107408972 LOC107408973 LOC107408978 LOC107408985 LOC107408994 LOC107409001 LOC107409003 LOC107409025 LOC107409027 LOC107409029 LOC107409038
LOC107409039 LOC107409054 LOC107409055 LOC107409067 LOC107409069 LOC107409082 LOC107409086 LOC107409087 LOC107409095 LOC107409111 LOC107409114 LOC107409119 LOC107409128 LOC107409133 LOC107409134 LOC107409135 LOC107409139 LOC107409145 LOC107409150 LOC107409158 LOC107409160 LOC107409170 LOC107409171 LOC107409187 LOC107409193
LOC107409194 LOC107409196 LOC107409198 LOC107409203 LOC107409209 LOC107409213 LOC107409222 LOC107409228 LOC107409231 LOC107409238 LOC107409243 LOC107409248 LOC107409256 LOC107409260 LOC107409267 LOC107409273 LOC107409289 LOC107409294 LOC107409300 LOC107409314 LOC107409321 LOC107409326 LOC107409329 LOC107409336 LOC107409340
LOC107409366 LOC107409383 LOC107409387 LOC107409395 LOC107409400 LOC107409421 LOC107409428 LOC107409443 LOC107409449 LOC107409455 LOC107409458 LOC107409460 LOC107409464 LOC107409486 LOC107409498 LOC107409501 LOC107409507 LOC107409515 LOC107409517 LOC107409526 LOC107409533 LOC107409543 LOC107409549 LOC107409563 LOC107409569
LOC107409583 LOC107409590 LOC107409601 LOC107409607 LOC107409616 LOC107409623 LOC107409640 LOC107409646 LOC107409647 LOC107409655 LOC107409664 LOC107409672 LOC107409677 LOC107409686 LOC107409690 LOC107409698 LOC107409706 LOC107409719 LOC107409725 LOC107409796 LOC107409808 LOC107409875 LOC107409905 LOC107409943 LOC107409949
LOC107409956 LOC107409962 LOC107409967 LOC107410007 LOC107410066 LOC107410099 LOC107410105 LOC107410176 LOC107410195 LOC107410212 LOC107410219 LOC107410222 LOC107410251 LOC107410336 LOC107410337 LOC107410341 LOC107410356 LOC107410362 LOC107410504 LOC107410518 LOC107410681 LOC107410733 LOC107410736 LOC107410824 LOC107410924
LOC107411011 LOC107411020 LOC107411079 LOC107411086 LOC107411136 LOC107411168 LOC107411173 LOC107411177 LOC107411272 LOC107411276 LOC107411321 LOC107411364 LOC107411496 LOC107411500 LOC107411562 LOC107411575 LOC107411641 LOC107411768 LOC107411929 LOC107412021 LOC107412181 LOC107412200 LOC107412206 LOC107412235 LOC107412256
LOC107412287 LOC107412339 LOC107412356 LOC107412371 LOC107412450 LOC107412466 LOC107412602 LOC107412645 LOC107412658 LOC107412707 LOC107412751 LOC107412823 LOC107412834 LOC107412869 LOC107413001 LOC107413068 LOC107413123 LOC107413126 LOC107413203 LOC107413210 LOC107413214 LOC107413251 LOC107413301 LOC107413317 LOC107413329
LOC107413342 LOC107413525 LOC107413529 LOC107413735 LOC107413981 LOC107414048 LOC107414096 LOC107414180 LOC107414222 LOC107414238 LOC107414258 LOC107414260 LOC107414278 LOC107414310 LOC107414320 LOC107414432 LOC107414458 LOC107414520 LOC107414579 LOC107414602 LOC107414616 LOC107414622 LOC107414623 LOC107414678 LOC107414692
LOC107414695 LOC107414706 LOC107414750 LOC107414782 LOC107414800 LOC107414846 LOC107414913 LOC107414925 LOC107414934 LOC107414985 LOC107415035 LOC107415060 LOC107415075 LOC107415123 LOC107415153 LOC107415193 LOC107415223 LOC107415250 LOC107415271 LOC107415308 LOC107415358 LOC107415371 LOC107415381 LOC107415421 LOC107415423
LOC107415450 LOC107415501 LOC107415550 LOC107415558 LOC107415578 LOC107415583 LOC107415645 LOC107415698 LOC107415703 LOC107415732 LOC107415762 LOC107415803 LOC107415810 LOC107415825 LOC107415989 LOC107416046 LOC107416048 LOC107416076 LOC107416099 LOC107416119 LOC107416166 LOC107416239 LOC107416362 LOC107416363 LOC107416369
LOC107416386 LOC107416514 LOC107416524 LOC107416541 LOC107416548 LOC107416555 LOC107416602 LOC107416636 LOC107416683 LOC107416685 LOC107416937 LOC107417041 LOC107417135 LOC107417161 LOC107417308 LOC107417358 LOC107417381 LOC107417386 LOC107417509 LOC107417545 LOC107417548 LOC107417682 LOC107417702 LOC107417713 LOC107417716
LOC107417781 LOC107417910 LOC107417941 LOC107418025 LOC107418051 LOC107418194 LOC107418231 LOC107418232 LOC107418245 LOC107418396 LOC107418406 LOC107418490 LOC107418496 LOC107418531 LOC107418553 LOC107418561 LOC107418567 LOC107418676 LOC107418718 LOC107418782 LOC107418904 LOC107418927 LOC107418978 LOC107419065 LOC107419127
LOC107419216 LOC107419303 LOC107419567 LOC107419593 LOC107419629 LOC107419636 LOC107419681 LOC107419698 LOC107419717 LOC107419733 LOC107419751 LOC107419757 LOC107419779 LOC107419793 LOC107419832 LOC107419931 LOC107419946 LOC107419952 LOC107419953 LOC107419958 LOC107419978 LOC107420052 LOC107420064 LOC107420172 LOC107420214
LOC107420221 LOC107420281 LOC107420365 LOC107420416 LOC107420417 LOC107420520 LOC107420542 LOC107420548 LOC107420555 LOC107420628 LOC107420691 LOC107420696 LOC107420705 LOC107420741 LOC107420766 LOC107420774 LOC107420873 LOC107420920 LOC107420932 LOC107420954 LOC107420957 LOC107420966 LOC107420967 LOC107420973 LOC107421039
LOC107421079 LOC107421153 LOC107421200 LOC107421201 LOC107421223 LOC107421318 LOC107421398 LOC107421478 LOC107421491 LOC107421522 LOC107421551 LOC107421570 LOC107421583 LOC107421672 LOC107421674 LOC107421688 LOC107421701 LOC107421714 LOC107421758 LOC107421759 LOC107421772 LOC107421785 LOC107421806 LOC107421844 LOC107422034
LOC107422166 LOC107422216 LOC107422240 LOC107422255 LOC107422318 LOC107422356 LOC107422508 LOC107422509 LOC107422578 LOC107422626 LOC107422632 LOC107422653 LOC107422665 LOC107422710 LOC107422715 LOC107422771 LOC107422908 LOC107423002 LOC107423009 LOC107423037 LOC107423066 LOC107423068 LOC107423162 LOC107423177 LOC107423181
LOC107423213 LOC107423288 LOC107423348 LOC107423422 LOC107423435 LOC107423454 LOC107423548 LOC107423710 LOC107423742 LOC107423853 LOC107423888 LOC107423917 LOC107423960 LOC107423961 LOC107423987 LOC107424008 LOC107424016 LOC107424089 LOC107424171 LOC107424237 LOC107424315 LOC107424509 LOC107424519 LOC107424522 LOC107424713
LOC107424718 LOC107424796 LOC107424811 LOC107424856 LOC107424861 LOC107424990 LOC107425008 LOC107425059 LOC107425161 LOC107425227 LOC107425246 LOC107425267 LOC107425271 LOC107425317 LOC107425320 LOC107425558 LOC107425583 LOC107425588 LOC107425656 LOC107425701 LOC107425862 LOC107425865 LOC107425888 LOC107425906 LOC107425939
LOC107425973 LOC107426029 LOC107426036 LOC107426037 LOC107426067 LOC107426068 LOC107426091 LOC107426097 LOC107426202 LOC107426227 LOC107426419 LOC107426574 LOC107426590 LOC107426597 LOC107426623 LOC107426629 LOC107426680 LOC107426714 LOC107426723 LOC107426741 LOC107426749 LOC107426772 LOC107426786 LOC107426804 LOC107426849
LOC107426856 LOC107426909 LOC107426919 LOC107426948 LOC107427012 LOC107427043 LOC107427212 LOC107427394 LOC107427401 LOC107427520 LOC107427549 LOC107427631 LOC107427786 LOC107427797 LOC107427821 LOC107427864 LOC107427957 LOC107427991 LOC107427993 LOC107428112 LOC107428114 LOC107428125 LOC107428172 LOC107428195 LOC107428303
LOC107428307 LOC107428345 LOC107428385 LOC107428395 LOC107428396 LOC107428397 LOC107428504 LOC107428505 LOC107428583 LOC107428612 LOC107428633 LOC107428642 LOC107428699 LOC107428884 LOC107429076 LOC107429174 LOC107429181 LOC107429187 LOC107429196 LOC107429247 LOC107429272 LOC107429351 LOC107429368 LOC107429370 LOC107429402
LOC107429473 LOC107429477 LOC107429559 LOC107429566 LOC107429585 LOC107429603 LOC107429606 LOC107429631 LOC107429637 LOC107429641 LOC107429679 LOC107429684 LOC107429692 LOC107429695 LOC107429705 LOC107429725 LOC107429825 LOC107429827 LOC107429838 LOC107429942 LOC107430024 LOC107430077 LOC107430079 LOC107430145 LOC107430149
LOC107430153 LOC107430167 LOC107430179 LOC107430207 LOC107430212 LOC107430272 LOC107430291 LOC107430354 LOC107430404 LOC107430434 LOC107430448 LOC107430485 LOC107430535 LOC107430618 LOC107430622 LOC107430623 LOC107430802 LOC107430873 LOC107430898 LOC107430966 LOC107431044 LOC107431072 LOC107431115 LOC107431121 LOC107431231
LOC107431286 LOC107431315 LOC107431355 LOC107431363 LOC107431400 LOC107431401 LOC107431403 LOC107431437 LOC107431490 LOC107431564 LOC107431632 LOC107431657 LOC107431714 LOC107431720 LOC107431752 LOC107431758 LOC107431761 LOC107431768 LOC107431780 LOC107431797 LOC107431828 LOC107431861 LOC107432006 LOC107432031 LOC107432032
LOC107432117 LOC107432141 LOC107432171 LOC107432230 LOC107432262 LOC107432280 LOC107432298 LOC107432357 LOC107432374 LOC107432414 LOC107432584 LOC107432788 LOC107432807 LOC107432817 LOC107432914 LOC107432962 LOC107433076 LOC107433089 LOC107433136 LOC107433291 LOC107433302 LOC107433328 LOC107433353 LOC107433366 LOC107433381
LOC107433384 LOC107433390 LOC107433459 LOC107433523 LOC107433584 LOC107433692 LOC107433706 LOC107433789 LOC107433826 LOC107433887 LOC107433946 LOC107434031 LOC107434246 LOC107434346 LOC107434349 LOC107434447 LOC107434472 LOC107434483 LOC107434485 LOC107434487 LOC107434495 LOC107434588 LOC107434716 LOC107434808 LOC107434810
LOC107434852 LOC107434882 LOC107434887 LOC107434970 LOC107435090 LOC107435131 LOC107435140 LOC107435183 LOC107435272 LOC107435283 LOC107435320 LOC107435383 LOC107435392 LOC107435492 LOC107435528 LOC107435678 LOC107435718 LOC107435943 LOC107435998 TRNAA-CGC TRNAE-CUC TRNAE-UUC TRNAF-GAA TRNAP-AGG TRNAP-CGG
TRNAP-UGG TRNAQ-CUG TRNAR-ACG TRNAR-UCU TRNAS-GCU TRNAT-GGU TRNAT-UGU TRNAV-AAC

Product: ethylene-responsive transcription factor 4
